Pathway: Biotin metabolism - Chloroflexus aurantiacus
KEGG pathway cau00780
Organism: Chloroflexus aurantiacus (Prokaryotes > Bacteria > Chloroflexota > Chloroflexus)
Projected from a reference pathway through KEGG orthologs, so not all of it need apply to this organism.
Class: Metabolism > Metabolism of cofactors and vitamins

Biotin (vitamin H or vitamin B7) is the essential cofactor of biotin-dependent carboxylases, such as pyruvate carboxylase and acetyl-CoA carboxylase. Mammals cannot synthesize biotin, while in bacteria, fungi, and plants it is synthesized from pimelate thioester through different pathways. In E. coli and many organisms, pimelate thioester is derived from malonyl-ACP. The pathway starts with the methylation to malonyl-ACP methyl ester, followed by the fatty acid chain elongation cycle to form pimeloyl-ACP methyl ester, which is then demethylated to form pimeloyl-ACP. Pimeloyl-ACP is converted to biotin through the final four steps in the biotin bicyclic ring assembly, which are conserved among biotin-producing organisms. In B. subtilis, biotin is derived from pimeloyl-ACP formed by oxidative cleavage of long-chain acyl-ACPs. Some bacteria synthesize biotin from pimeloyl-CoA derived from pimelate. Biotin is covalently attached to biotin-dependent carboxylase by biotin protein ligase, also known as holocarboxylase synthase in mammals, to form an active holocarboxylase. After degradation of the biotinylated carboxylase into biocytin, it is further degraded by biotinidase to release free biotin, which is recycled in holocarboxylase synthesis. Biotin is catabolized by beta-oxidation of the valeric acid side chain or oxidation of sulfur in the heterocyclic ring.

Pimeloyl-ACP biosynthesis, BioC-BioH pathway, malonyl-ACP => pimeloyl-ACP (module M00572, partly present):
1. Malonyl-[acyl-carrier protein] => Malonyl-[acp] methyl ester. Reaction R09543. No gene is listed for this step.
2. Malonyl-[acp] methyl ester => 3-Ketoglutaryl-[acp] methyl ester. Malonyl-[acp] methyl ester + Malonyl-[acyl-carrier protein] <=> 3-Ketoglutaryl-[acp] methyl ester + CO2 + Acyl-carrier protein (R10115, EC 2.3.1.179). Catalysed by 3-oxoacyl-[acyl-carrier-protein] synthase II: Caur_1116, Caur_1931.
3. 3-Ketoglutaryl-[acp] methyl ester => 3-Hydroxyglutaryl-[acp] methyl ester. 3-Ketoglutaryl-[acp] methyl ester + NADPH + H+ <=> 3-Hydroxyglutaryl-[acp] methyl ester + NADP+ (R10116, EC 1.1.1.100). Catalysed by 3-oxoacyl-[acyl-carrier protein] reductase: Caur_2408, Caur_2409, Caur_3184, Caur_3262, Caur_3422, Caur_3773.
4. 3-Hydroxyglutaryl-[acp] methyl ester => Enoylglutaryl-[acp] methyl ester. 3-Hydroxyglutaryl-[acp] methyl ester <=> Enoylglutaryl-[acp] methyl ester + H2O (R10117, EC 4.2.1.59). Catalysed by 3-hydroxyacyl-[acyl-carrier-protein] dehydratase: Caur_1433.
5. Enoylglutaryl-[acp] methyl ester => Glutaryl-[acp] methyl ester. Enoylglutaryl-[acp] methyl ester + NADPH + H+ <=> Glutaryl-[acp] methyl ester + NADP+ (R10118, EC 1.3.1.10). Catalysed by enoyl-[acyl-carrier protein] reductase I: Caur_2911.
6. Glutaryl-[acp] methyl ester => 3-Ketopimeloyl-[acp] methyl ester. Glutaryl-[acp] methyl ester + Malonyl-[acyl-carrier protein] <=> 3-Ketopimeloyl-[acp] methyl ester + CO2 + Acyl-carrier protein (R10119, EC 2.3.1.179). Catalysed by 3-oxoacyl-[acyl-carrier-protein] synthase II: Caur_1116, Caur_1931.
7. 3-Ketopimeloyl-[acp] methyl ester => 3-Hydroxypimeloyl-[acp] methyl ester. 3-Ketopimeloyl-[acp] methyl ester + NADPH + H+ <=> 3-Hydroxypimeloyl-[acp] methyl ester + NADP+ (R10120, EC 1.1.1.100). Catalysed by 3-oxoacyl-[acyl-carrier protein] reductase: Caur_2408, Caur_2409, Caur_3184, Caur_3262, Caur_3422, Caur_3773.
8. 3-Hydroxypimeloyl-[acp] methyl ester => Enoylpimeloyl-[acp] methyl ester. 3-Hydroxypimeloyl-[acp] methyl ester <=> Enoylpimeloyl-[acp] methyl ester + H2O (R10121, EC 4.2.1.59). Catalysed by 3-hydroxyacyl-[acyl-carrier-protein] dehydratase: Caur_1433.
9. Enoylpimeloyl-[acp] methyl ester => Pimeloyl-[acyl-carrier protein] methyl ester. Enoylpimeloyl-[acp] methyl ester + NADPH + H+ <=> Pimeloyl-[acyl-carrier protein] methyl ester + NADP+ (R10122, EC 1.3.1.10). Catalysed by enoyl-[acyl-carrier protein] reductase I: Caur_2911.
10. Pimeloyl-[acyl-carrier protein] methyl ester => Pimeloyl-[acyl-carrier protein]. Reaction R09725. No gene is listed for this step.

Further reactions:
- Biotin => Biotinyl-5'-AMP. ATP + Biotin <=> Diphosphate + Biotinyl-5'-AMP (R01074, EC 6.3.4.15). Catalysed by BirA family transcriptional regulator, biotin operon repressor / biotin---[acetyl-CoA-carboxylase] ligase: Caur_0481.
- Biotinyl-5'-AMP => Holo-[carboxylase]. Biotinyl-5'-AMP + Apo-[carboxylase] <=> AMP + Holo-[carboxylase] (R05145, EC 6.3.4.15). Catalysed by BirA family transcriptional regulator, biotin operon repressor / biotin---[acetyl-CoA-carboxylase] ligase: Caur_0481.
